Protein biosynthesis > translation elongation
Beta vulgaris subsp. vulgaris, MapMan bin assignment (MapMan store resource 534)

Identifier: 17.4
Parent bin: Protein biosynthesis
Child terms with annotated genes: Protein biosynthesis > translation elongation > eEF1 aminoacyl-tRNA binding factor activity (11); Protein biosynthesis > translation elongation > eEF2 mRNA-translocation factor activity (9); Protein biosynthesis > translation elongation > eEF5 poly-P/G elongation factor activity (5)

Protein biosynthesis > translation elongation > eEF1 aminoacyl-tRNA binding factor activity (11):
bv1_012630_rnof, bv1_014300_araj, bv2_036340_ccce, bv2_036360_cdnd, bv2_036370_puwu, bv2_036380_eaxo, bv2_036410_zafe, bv4_074350_cyuj, bv5_110140_icuf, bv5_110420_zsrm, bv_016180_fzor

Protein biosynthesis > translation elongation > eEF2 mRNA-translocation factor activity (9):
- bv2_046240_pyeg
- bv2_046260_aupm
- bv4_084450_wzwk
- bv5_108670_pujs
- bv5_117350_iekq
- bv6_146510_ossn
- bv9_214790_proa
- bv9_218380_jzze
- bv9_222090_zkce

Protein biosynthesis > translation elongation > eEF5 poly-P/G elongation factor activity (5):
bv6_153140_zsfp bv6_153120_jstd bv6_140210_fnnk bv5_120820_zqka bv6_153150_dfqi
